# alpha-Linolenic acid metabolism - Streptomyces ambofaciens
KEGG pathway samb00592
Organism: Streptomyces ambofaciens (Prokaryotes > Bacteria > Actinomycetota > Streptomyces)
Genes are placed on KEGG's reference pathway by orthology. The organism may not use every step.
Class: Metabolism > Lipid metabolism

[Reactions]
  3-Oxo-OPC8-CoA => OPC6-CoA. OPC6-CoA + Acetyl-CoA <=> CoA + 3-Oxo-OPC8-CoA (R07891, EC 2.3.1.16). Catalysed by acetyl-CoA acyltransferase: fadA (SAM23877_5745).
  3-Oxo-OPC6-CoA => OPC4-CoA. OPC4-CoA + Acetyl-CoA <=> CoA + 3-Oxo-OPC6-CoA (R07895, EC 2.3.1.16). Catalysed by acetyl-CoA acyltransferase: fadA.
  3-Oxo-OPC4-CoA => (+)-7-Isojasmonic acid CoA. (+)-7-Isojasmonic acid CoA + Acetyl-CoA <=> CoA + 3-Oxo-OPC4-CoA (R07899, EC 2.3.1.16). Catalysed by acetyl-CoA acyltransferase: fadA.
